Pyrimidine metabolism in unclassified Ruminococcaceae (metagenomic species pangenome msp_0444)
Subsystem of Gut microbiome atlas model msp_0444, a genome-scale metabolic model of unclassified Ruminococcaceae (metagenomic species pangenome msp_0444). It holds 45 reactions.
The model file names no subsystems; reactions are grouped by the subsystem or pathway that their identifiers have in BiGG, VMH, KEGG or MetaCyc, so a group may be only a fragment of its pathway.

reaction | equation | compartment | EC | gene rule | PMID
Cytidine-5'-monophosphate phosphoribo(deoxyribo)hydrolase | H2O + CMP <-> ribose-5-phosphate + Cytosine | cytosol | 3.2.2.10 | - | -
Cytosine aminohydrolase | H2O + H+ + Cytosine -> NH3 + Uracil | cytosol | 3.5.4.1 | - | -
UMP:pyrophosphate phosphoribosyltransferase | Uracil + PRPP -> PPi + UMP | cytosol | 2.4.2.9 | - | -
ATP:nucleoside-phosphate phosphotransferase | ATP + UMP <-> ADP + UDP | cytosol | 2.7.4.4, 2.7.4.14, 2.7.4.22, 2.7.4.- | - | -
Orotidine-5'-phosphate carboxy-lyase | H+ + Orotidylic acid <-> CO2 + UMP | cytosol | 4.1.1.23 | - | -
5,6-Dihydrouracil:NAD+ oxidoreductase | NADH + H+ + Uracil -> NAD + Hydrouracil | cytosol | 1.3.1.1 | - | -
5,6-Dihydrouracil amidohydrolase | H2O + Hydrouracil -> H+ + 3-Ureidopropanoate | cytosol | 3.5.2.2 | - | -
N-Carbamoyl-beta-alanine amidohydrolase | H2O + 2 H+ + 3-Ureidopropanoate -> CO2 + NH3 + beta-Alanine | cytosol | 3.5.1.6 | - | -
Uridine:orthophosphate ribosyltransferase | Phosphate + H+ + Uridine <-> Uracil + Ribose 1-phosphate | cytosol | 2.4.2.2, 2.4.2.3 | - | -
deoxyuridine:orthophosphate 2-deoxy-D-ribosyltransferase | Phosphate + H+ + Deoxyuridine <-> Uracil + deoxyribose-1-phosphate | cytosol | 2.4.2.1, 2.4.2.4, 2.4.2.23, 2.4.2.2 | - | -
ATP:CMP phosphotransferase | ATP + CMP <-> ADP + CDP | cytosol | 2.7.4.14 | - | -
ATP:cytidine 5'-phosphotransferase | ATP + Cytidine -> ADP + CMP | cytosol | 2.7.1.48 | - | -
GTP:cytidine 5'-phosphotransferase | GTP + Cytidine -> GDP + CMP | cytosol | 2.7.1.48 | - | -
Carbon-dioxide:L-glutamine amido-ligase (ADP-forming, | H2O + 2 ATP + L-Glutamine + H2CO3 -> 2 ADP + Phosphate + L-Glutamate + H+ + Carbamoylphosphate | cytosol | 6.3.5.5 | - | -
Carbamoyl-phosphate:L-aspartate carbamoyltransferase | L-Aspartate + Carbamoylphosphate -> Phosphate + 2 H+ + N-Carbamoyl-L-aspartate | cytosol | 2.1.3.2 | - | -
(S)-Dihydroorotate amidohydrolase | H2O + S-Dihydroorotate <-> H+ + N-Carbamoyl-L-aspartate | cytosol | 3.5.2.3 | - | -
ITP:cytidine 5'-phosphotransferase | ITP + Cytidine -> CMP + IDP | cytosol | 2.7.1.48 | - | -
P1,P4-Bis(5'-nucleosyl)-tetraphosphate nucleotidohydrolase | H2O + UppppU -> UTP + UMP | cytosol | 3.6.1.17 | - | -
UTP:cytidine 5'-phosphotransferase | UTP + Cytidine -> UDP + CMP | cytosol | 2.7.1.48 | - | -
UTP:ammonia ligase(ADP-forming) | ATP + NH3 + UTP <-> ADP + Phosphate + CTP + 2 H+ | cytosol | 6.3.4.2 | - | -
UTP:ammonia ligase(ADP-forming) | H2O + ATP + L-Glutamine + UTP -> ADP + Phosphate + L-Glutamate + CTP + 2 H+ | cytosol | 6.3.4.2 | - | -
UTP:uridine 5'-phosphotransferase | UTP + Uridine -> UDP + UMP | cytosol | 2.7.1.48 | - | -
Ribonucleotide reductase: UTP | UTP + trdrd -> H2O + dUTP + trdox | cytosol | 1.17.4.2 | - | -
dUTP nucleotidohydrolase | H2O + dUTP -> PPi + dUMP | cytosol | 3.6.1.19, 3.6.1.23 | - | -
ATP:dTMP phosphotransferase | ATP + dUMP <-> ADP + dUDP | cytosol | 2.7.4.4, 2.7.4.9 | - | -
5'-nucleotidase (dUMP) | H2O + dUMP -> Phosphate + H+ + Deoxyuridine | cytosol | 3.1.3.5, 3.1.3.5 | - | -
ATP:deoxyuridine 5'-phosphotransferase | ATP + Deoxyuridine -> ADP + dUMP | cytosol | 2.7.1.21 | - | -
dUTP:uridine 5'-phosphotransferase | Uridine + dUTP -> UMP + dUDP | cytosol | 2.7.1.48 | - | -
dUTP:cytidine 5'-phosphotransferase | dUTP + Cytidine -> CMP + dUDP | cytosol | 2.7.1.48 | - | -
5-Methylcytosine aminohydrolase | H2O + H+ + 5-Methylcytosine -> NH3 + Thymine | cytosol | 3.5.4.1 | - | -
5,6-Dihydrothymine:NAD+ oxidoreductase | NADH + H+ + Thymine -> NAD + Dihydrothymine | cytosol | 1.3.1.1 | - | -
5,6-Dihydrothymine amidohydrolase | H2O + Dihydrothymine -> H+ + 3-Ureidoisobutyrate | cytosol | 3.5.2.2 | - | -
3-Ureidoisobutyrate amidohydrolase | H2O + 2 H+ + 3-Ureidoisobutyrate -> CO2 + NH3 + 3-Aminoisobutanoate | cytosol | 3.5.1.6 | - | -
(S)-Dihydroorotate:(acceptor) oxidoreductase | NADH + H+ + Orotate -> NAD + S-Dihydroorotate | cytosol | 1.3.1.14, 1.3.99.11, 1.3.3.2 | - | -
Orotidine-5'-phosphate:pyrophosphate phosphoribosyltransferase | PRPP + Orotate -> PPi + Orotidylic acid | cytosol | 2.4.2.10 | - | -
Cytidine aminohydrolase | H2O + H+ + Cytidine -> NH3 + Uridine | cytosol | 3.5.4.5 | - | -
ATP:uridine 5'-phosphotransferase | ATP + Uridine -> ADP + UMP | cytosol | 2.7.1.48 | - | -
GTP:uridine 5'-phosphotransferase | GTP + Uridine -> GDP + UMP | cytosol | 2.7.1.48 | - | -
ITP:uridine 5'-phosphotransferase | ITP + Uridine -> IDP + UMP | cytosol | 2.7.1.48 | - | -
dGTP:uridine 5'-phosphotransferase | dGTP + Uridine -> UMP + dGDP | cytosol | 2.7.1.48 | - | -
dGTP:cytidine 5'-phosphotransferase | dGTP + Cytidine -> CMP + dGDP | cytosol | 2.7.1.48 | - | -
ATP:dTMP phosphotransferase | ATP + dTMP <-> ADP + dTDP | cytosol | 2.7.4.12, 2.7.4.9 | - | -
Deoxycytidine aminohydrolase | H2O + H+ + Deoxycytidine -> NH3 + Deoxyuridine | cytosol | 3.5.4.14, 3.5.4.5 | - | -
TRDR | NADP + trdrd -> NADPH + H+ + trdox | cytosol | 1.6.4.5, 1.8.1.9 | - | -
2'-Deoxyuridine 5'-diphosphate:oxidized-thioredoxin | UDP + trdrd -> H2O + dUDP + trdox | cytosol | 1.17.4.1 | - | -